Organism: Chara braunii
Source: MapMan bin assignment (PLAZA 5.0)

Phosphatidate phosphatase (2):
CBR_g54964 CBR_g5695

Phosphatidate phosphatase (1):
CBR_g29550

MapMan bin: Lipid metabolism > glycerolipid biosynthesis > diacylglycerol
Identifier: 5.2.2
Parent bin: Lipid metabolism > glycerolipid biosynthesis
Child terms with annotated genes: Lipid metabolism > glycerolipid biosynthesis > diacylglycerol > phosphatidate phosphatase (LPP-alpha) (2); Lipid metabolism > glycerolipid biosynthesis > diacylglycerol > phosphatidate phosphatase (LPP-beta) (1)
